Organism: Carpinus fangiana
Source: MapMan bin assignment (PLAZA 5.0)

Genes assigned to this bin (1):
- Cfa001568

MapMan bin: Redox homeostasis > glutathione-based redox regulation > glutathione S-transferase activities > class lambda glutathione S-transferase
Identifier: 10.3.3.5
Parent bin: Redox homeostasis > glutathione-based redox regulation > glutathione S-transferase activities
